Propanoate metabolism - Austwickia sp. Fred_18-Q3-R57-64_BATAC.85v2
KEGG pathway aus00640
Organism: Austwickia sp. Fred_18-Q3-R57-64_BATAC.85v2 (Prokaryotes > Bacteria > Actinomycetota > Austwickia)
Derived from the reference map by orthology, which does not show that the pathway is active here.
Class: Metabolism > Carbohydrate metabolism

## Reactions
Propenoyl-CoA <=> 3-Hydroxypropionyl-CoA. 3-Hydroxypropionyl-CoA <=> Propenoyl-CoA + H2O (R03045, EC 4.2.1.17). Catalysed by enoyl-CoA hydratase: IPK37_01475, IPK37_14180.
3-Oxopropanoate => Acetyl-CoA. 3-Oxopropanoate + CoA + NAD+ <=> Acetyl-CoA + CO2 + NADH + H+ (R00705, EC 1.2.1.18, 1.2.1.27). Catalysed by malonate-semialdehyde dehydrogenase (acetylating) / methylmalonate-semialdehyde dehydrogenase: IPK37_05280.
3-Oxopropanoate => Acetyl-CoA. 3-Oxopropanoate + CoA + NADP+ <=> Acetyl-CoA + CO2 + NADPH + H+ (R00706, EC 1.2.1.18). Catalysed by malonate-semialdehyde dehydrogenase (acetylating) / methylmalonate-semialdehyde dehydrogenase: IPK37_05280.
Propanoyl-CoA => (S)-Methylmalonyl-CoA. ATP + Propanoyl-CoA + HCO3- <=> ADP + Orthophosphate + (S)-Methylmalonyl-CoA (R01859, EC 6.4.1.3). Catalysed by acetyl-CoA/propionyl-CoA/long-chain acyl-CoA carboxylase, biotin carboxylase, biotin carboxyl carrier protein: IPK37_02175; propionyl-CoA/long-chain acyl-CoA carboxylase carboxyl transferase subunit: IPK37_02115.
(S)-Methylmalonyl-CoA <=> (R)-Methylmalonyl-CoA. (R)-Methylmalonyl-CoA <=> (S)-Methylmalonyl-CoA (R02765, EC 5.1.99.1). Catalysed by methylmalonyl-CoA/ethylmalonyl-CoA epimerase: mce (IPK37_01620).
(R)-Methylmalonyl-CoA <=> Succinyl-CoA (R00833, EC 5.4.99.2). Catalysed by methylmalonyl-CoA mutase, N-terminal domain: IPK37_02290.
(Z)-But-2-ene-1,2,3-tricarboxylate <=> (2S,3R)-3-Hydroxybutane-1,2,3-tricarboxylate. (2S,3R)-3-Hydroxybutane-1,2,3-tricarboxylate <=> (Z)-But-2-ene-1,2,3-tricarboxylate + H2O (R04425, EC 4.2.1.99). Catalysed by aconitate hydratase A / 2-methylisocitrate dehydratase: IPK37_18730.
Propanoyl-CoA <=> Propionyladenylate. Propionyladenylate + CoA <=> AMP + Propanoyl-CoA (R00926, EC 6.2.1.1, 6.2.1.17). Catalysed by acetyl-CoA synthetase: acs (IPK37_03465), IPK37_13055; propionyl-CoA synthetase: IPK37_00730.
Propionyladenylate <=> Propanoate. ATP + Propanoate <=> Diphosphate + Propionyladenylate (R01354, EC 6.2.1.1, 6.2.1.17). Catalysed by acetyl-CoA synthetase: acs, IPK37_13055; propionyl-CoA synthetase: IPK37_00730.
Propanoyl phosphate <=> Propanoyl-CoA. Propanoyl-CoA + Orthophosphate <=> Propanoyl phosphate + CoA (R00921, EC 2.3.1.8). Catalysed by phosphate acetyltransferase: IPK37_10930; phosphate acetyltransferase: IPK37_02760.
Thiamin diphosphate + 2-Oxobutanoate => 2-(alpha-Hydroxypropyl)thiamine diphosphate. 2-Oxobutanoate + Thiamin diphosphate <=> 2-(alpha-Hydroxypropyl)thiamine diphosphate + CO2 (R10996, EC 1.2.4.4). Catalysed by 2-oxoisovalerate dehydrogenase E1 component subunit alpha: pdhA (IPK37_04690), pdhA (IPK37_09065); 2-oxoisovalerate dehydrogenase E1 component subunit beta: IPK37_04685, IPK37_09060.
2-(alpha-Hydroxypropyl)thiamine diphosphate + Enzyme N6-(lipoyl)lysine <=> Enzyme N6-(S-propyldihydrolipoyl)lysine + Thiamin diphosphate (R10997, EC 1.2.4.4). Catalysed by 2-oxoisovalerate dehydrogenase E1 component subunit alpha: pdhA; 2-oxoisovalerate dehydrogenase E1 component subunit beta: IPK37_04685, IPK37_09060.
Enzyme N6-(S-propyldihydrolipoyl)lysine => Enzyme N6-(dihydrolipoyl)lysine + Propanoyl-CoA. Propanoyl-CoA + Enzyme N6-(dihydrolipoyl)lysine <=> CoA + Enzyme N6-(S-propyldihydrolipoyl)lysine (R10998, EC 2.3.1.168). Catalysed by 2-oxoisovalerate dehydrogenase E2 component (dihydrolipoyl transacylase): IPK37_04680, IPK37_09055.
Enzyme N6-(dihydrolipoyl)lysine => Enzyme N6-(lipoyl)lysine. Enzyme N6-(dihydrolipoyl)lysine + NAD+ <=> Enzyme N6-(lipoyl)lysine + NADH + H+ (R07618, EC 1.8.1.4). Catalysed by dihydrolipoyl dehydrogenase: lpdA (IPK37_14050), lpdA (IPK37_18385).
Propanoate <=> Propanoyl-CoA. Acetyl-CoA + Propanoate <=> Acetate + Propanoyl-CoA (R00928, EC 2.8.3.1). Catalysed by propionate CoA-transferase: IPK37_05065, IPK37_09495.
Acetyl-CoA => Malonyl-CoA. ATP + Acetyl-CoA + HCO3- <=> ADP + Orthophosphate + Malonyl-CoA (R00742, EC 6.4.1.2). Catalysed by acetyl-CoA/propionyl-CoA/long-chain acyl-CoA carboxylase, biotin carboxylase, biotin carboxyl carrier protein: IPK37_02175.
Malonyl-CoA <=> Acetyl-CoA. Malonyl-CoA + Pyruvate <=> Acetyl-CoA + Oxaloacetate (R00353, EC 2.1.3.1). Catalysed by methylmalonyl-CoA carboxyltransferase 5S subunit: IPK37_14740; methylmalonyl-CoA carboxyltransferase 12S subunit: IPK37_14730, IPK37_14735; methylmalonyl-CoA carboxyltransferase 1.3S subunit: IPK37_14725.
(S)-Methylmalonyl-CoA <=> Propanoyl-CoA. (S)-Methylmalonyl-CoA + Pyruvate <=> Propanoyl-CoA + Oxaloacetate (R00930, EC 2.1.3.1). Catalysed by methylmalonyl-CoA carboxyltransferase 5S subunit: IPK37_14740.
(S)-Methylmalonate semialdehyde => Propanoyl-CoA. (S)-Methylmalonate semialdehyde + CoA + NAD+ <=> Propanoyl-CoA + CO2 + NADH + H+ (R00935, EC 1.2.1.27). Catalysed by malonate-semialdehyde dehydrogenase (acetylating) / methylmalonate-semialdehyde dehydrogenase: IPK37_05280.
Succinate <=> Succinyl-CoA. ATP + Succinate + CoA <=> ADP + Orthophosphate + Succinyl-CoA (R00405, EC 6.2.1.5). Catalysed by succinyl-CoA synthetase alpha subunit: sucD (IPK37_02520); succinyl-CoA synthetase beta subunit: sucC (IPK37_02525).
2-Hydroxybutanoic acid <=> 2-Oxobutanoate. 2-Hydroxybutanoic acid + NAD+ <=> 2-Oxobutanoate + NADH + H+ (R01000, EC 1.1.1.27). Catalysed by L-lactate dehydrogenase: IPK37_05255.
(S)-Lactate <=> Lactoyl-CoA. Lactoyl-CoA + Propanoate <=> (S)-Lactate + Propanoyl-CoA (R01449, EC 2.8.3.1). Catalysed by propionate CoA-transferase: IPK37_05065, IPK37_09495.
